Tyrosine metabolism in unclassified Clostridiales 5 (metagenomic species pangenome msp_0317)
Subsystem of Gut microbiome atlas model msp_0317, a genome-scale metabolic model of unclassified Clostridiales 5 (metagenomic species pangenome msp_0317). It holds 4 reactions.
The model file names no subsystems; reactions are grouped by the subsystem or pathway that their identifiers have in BiGG, VMH, KEGG or MetaCyc, so a group may be only a fragment of its pathway.

reaction | equation | compartment | EC | gene rule | PMID
rxn00801: 3-Fumarylpyruvate acylhydrolase | H2O + 3-Fumarylpyruvate → Pyruvate + H+ + Fumarate | cytosol | 3.7.1.5 | - | -
rxn01203 | 2,4-Dihydroxyhept-2-enedioate → Pyruvate + 4-Oxobutanoate | cytosol | 4.1.2.- | - | -
rxn01946: 4-Hydroxyphenylacetate:CoA ligase (AMP-forming) | ATP + CoA + H+ + 4-Hydroxyphenylacetate → PPi + AMP + 4-Hydroxyphenylacetyl-CoA | cytosol | 6.2.1.30, 6.2.1.- | - | -
rxn03333: 3,4-Dihydroxyphenylethyleneglycol:NAD+ oxidoreductase | NADH + H+ + 3,4-Dihydroxymandelaldehyde → NAD + 3,4-Dihydroxyphenylethyleneglycol | cytosol | 1.1.1.1 | - | -